Protein biosynthesis > aminoacyl-tRNA synthetase activities > proline-tRNA ligase
Dioscorea dumetorum, MapMan bin assignment (PLAZA 5.0)

Identifier: 17.2.17
Parent bin: Protein biosynthesis > aminoacyl-tRNA synthetase activities

Genes assigned to this bin (4):
DDU509G0054, DDU122G0004, DDU526G0102, DDU119G0007
